1-deoxy-D-xylulose 5-phosphate biosynthesis in Chroogloeocystis siderophila 5.2 s.c.1

Class: Metabolic intermediate biosynthesis. Proteins placed by automatic annotation (unreviewed entries).

Sub-pathway: 1-deoxy-D-xylulose 5-phosphate from D-glyceraldehyde 3-phosphate and pyruvate
Step 1 of 1: 1-deoxy-D-xylulose-5-phosphate synthase (EC 2.2.1.7). Genes: dxs (NIES1031_19120, A0A1U7HH27)
  D-glyceraldehyde 3-phosphate + pyruvate + H(+) = 1-deoxy-D-xylulose 5-phosphate + CO2 [RHEA:12605]
